DUMP biosynthesis in Penicillium nordicum

Class: Pyrimidine metabolism. Proteins placed by automatic annotation (unreviewed entries).

Sub-pathway: dUMP from dCTP (dUTP route)
Step 2 of 2: dUTP diphosphatase (EC 3.6.1.23). Genes: ACN38_g1008 (A0A0M9WK77)
  dUTP + H2O = dUMP + diphosphate + H(+) [RHEA:10248]
